# External stimuli response > toxic compounds > arsenic > glutathione-mediated detoxification

Organism: Ceratophyllum demersum
Source: MapMan bin assignment (PLAZA 5.0)

External stimuli response > toxic compounds > arsenic > glutathione-mediated detoxification > phytochelatin synthase (PCS) (1):
- CDE08G0378

External stimuli response > toxic compounds > arsenic > glutathione-mediated detoxification > class lambda glutathione S-transferase (3):
- CDE08G0796
- CDE08G0572
- CDE08G1046

Identifier: 26.7.2.3
Parent bin: External stimuli response > toxic compounds > arsenic
Child terms with annotated genes: External stimuli response > toxic compounds > arsenic > glutathione-mediated detoxification > phytochelatin synthase (PCS) (1); External stimuli response > toxic compounds > arsenic > glutathione-mediated detoxification > class lambda glutathione S-transferase (3)
